PpGpp biosynthesis in Nocardioides mesophilus

Class: Purine metabolism. Proteins placed by automatic annotation (unreviewed entries).

Sub-pathway: ppGpp from GTP
Step 1 of 2: GTP diphosphokinase (EC 2.7.6.5). Genes: H9L09_18955 (A0A7G9RHT0)
  GTP + ATP = guanosine 3'-diphosphate 5'-triphosphate + AMP [RHEA:22088]
